Pathway: Teichoic acid biosynthesis - Sphingomonas cannabina
KEGG pathway scab00552
Organism: Sphingomonas cannabina (Prokaryotes > Bacteria > Alphaproteobacteria > Sphingomonas)
Projected from a reference pathway through KEGG orthologs, so not all of it need apply to this organism.
Class: Metabolism > Glycan biosynthesis and metabolism

Teichoic acids (TAs) are a class of cell surface glycopolymers found in the cell wall of Gram-positive bacteria. They are anionic polymers consisting of glycerol phosphate (GroP) or ribitol phosphate (RboP) repeat units linked by phosphodiester bonds. There are two types of teichoic acids: wall teichoic acid (WTA), which is attached to peptidoglycan by a disaccharide linkage unit, and lipoteichoic acid (LTA), which is attached to the plasma membrane by the Glc-DAG anchor. The repat units of both WTA and LTA may further be modified by glycosyl residues and/or D-alanine esters, generating structural variations.

## Reactions
* di-trans,poly-cis-Undecaprenyl diphosphate => di-trans,poly-cis-Undecaprenyl phosphate. di-trans,poly-cis-Undecaprenyl diphosphate + H2O <=> di-trans,poly-cis-Undecaprenyl phosphate + Orthophosphate (R05627, EC 3.6.1.27). Catalysed by undecaprenyl-diphosphatase: LZK98_00605; undecaprenyl-diphosphatase: LZK98_05580.
